# Nicotinate and nicotinamide metabolism - Pseudomonas putida DOT-T1E
KEGG pathway ppx00760
Organism: Pseudomonas putida DOT-T1E (Prokaryotes > Bacteria > other Gammaproteobacteria > Pseudomonas)
Derived from the reference map by orthology, which does not show that the pathway is active here.
Class: Metabolism > Metabolism of cofactors and vitamins

[Nicotinate degradation, nicotinate => fumarate (module M00622, complete in this genome)]
1) Nicotinate => 6-Hydroxynicotinate. Nicotinate + H2O + 2 Ferricytochrome <=> 6-Hydroxynicotinate + 2 Ferrocytochrome + 2 H+ (R09473, EC 1.17.2.1). Catalysed by nicotinate dehydrogenase subunit A: T1E_2080; nicotinate dehydrogenase subunit B: T1E_2079.
2) 6-Hydroxynicotinate => 2,5-Dihydroxypyridine. 6-Hydroxynicotinate + NADH + Oxygen + H+ <=> 2,5-Dihydroxypyridine + NAD+ + CO2 + H2O (R08764, EC 1.14.13.114). Catalysed by 6-hydroxynicotinate 3-monooxygenase: T1E_5123.
3) 2,5-Dihydroxypyridine => N-Formylmaleamic acid. 2,5-Dihydroxypyridine + Oxygen <=> N-Formylmaleamic acid (R09125, EC 1.13.11.9). Catalysed by 2,5-dihydroxypyridine 5,6-dioxygenase: T1E_5122.
4) N-Formylmaleamic acid => Maleamate. N-Formylmaleamic acid + H2O <=> Maleamate + Formate (R09126, EC 3.5.1.106). Catalysed by N-formylmaleamate deformylase: T1E_5124.
5) Maleamate => Maleic acid. Maleic acid + Ammonia <=> Maleamate + H2O (R03540, EC 3.5.1.107). Catalysed by maleamate amidohydrolase: T1E_5126.
6) Maleic acid <=> Fumarate (R01087, EC 5.2.1.1). Catalysed by maleate isomerase: T1E_5125.

[NAD biosynthesis, aspartate => quinolinate => NAD (module M00115, complete in this genome)]
1) L-Aspartate => Iminoaspartate. L-Aspartate + Oxygen <=> Iminoaspartate + Hydrogen peroxide (R00481, EC 1.4.3.16). Catalysed by L-aspartate oxidase: nadB (T1E_0283).
2) Iminoaspartate => Quinolinate. Quinolinate + 2 H2O + Orthophosphate <=> Iminoaspartate + Glycerone phosphate (R04292, EC 2.5.1.72). Catalysed by quinolinate synthase: nadA (T1E_5740).
3) Quinolinate => Nicotinate D-ribonucleotide. Nicotinate D-ribonucleotide + Diphosphate + CO2 <=> Quinolinate + 5-Phospho-alpha-D-ribose 1-diphosphate (R03348, EC 2.4.2.19). Catalysed by nicotinate-nucleotide pyrophosphorylase (carboxylating): nadC (T1E_2099).
4) Nicotinate D-ribonucleotide <=> Deamino-NAD+. ATP + Nicotinate D-ribonucleotide <=> Diphosphate + Deamino-NAD+ (R03005, EC 2.7.7.18). Catalysed by nicotinate-nucleotide adenylyltransferase: nadD (T1E_3687).
5) Deamino-NAD+ => NAD+. ATP + Deamino-NAD+ + Ammonia <=> AMP + Diphosphate + NAD+ (R00189, EC 6.3.1.5). Catalysed by NAD+ synthase: nadE (T1E_2622).

[Further reactions]
- Succinate semialdehyde => Succinate. Succinate semialdehyde + NAD+ + H2O <=> Succinate + NADH + H+ (R00713, EC 1.2.1.16, 1.2.1.24). Catalysed by succinate-semialdehyde dehydrogenase / glutarate-semialdehyde dehydrogenase: T1E_5542, T1E_4867, gabD (T1E_4646); succinate-semialdehyde dehydrogenase: yneI (T1E_1072).
- Succinate semialdehyde => Succinate. Succinate semialdehyde + NADP+ + H2O <=> Succinate + NADPH + H+ (R00714, EC 1.2.1.16, 1.2.1.79). Catalysed by succinate-semialdehyde dehydrogenase / glutarate-semialdehyde dehydrogenase: T1E_5542, T1E_4867, gabD; succinate-semialdehyde dehydrogenase: yneI.
- Nicotinate D-ribonucleotide <=> Nicotinate. Nicotinate D-ribonucleotide + Diphosphate + ADP + Orthophosphate <=> Nicotinate + 5-Phospho-alpha-D-ribose 1-diphosphate + ATP + H2O + H+ (R01724, EC 6.3.4.21). Catalysed by nicotinate phosphoribosyltransferase: T1E_2623.
- Nicotinate D-ribonucleotide => Nicotinate D-ribonucleoside. Nicotinate D-ribonucleotide + H2O <=> Nicotinate D-ribonucleoside + Orthophosphate (R03346, EC 3.1.3.5). Catalysed by 5'-nucleotidase: yhcR (T1E_0271), nt5c1a (T1E_3384); 5'/3'-nucleotidase: surE (T1E_4971).
- Deamino-NAD+ => Nicotinate D-ribonucleotide. Deamino-NAD+ + H2O <=> AMP + Nicotinate D-ribonucleotide (R03004, EC 3.6.1.22, 3.6.1.9). Catalysed by NAD+ diphosphatase: nudC (T1E_3285); nucleoside triphosphate diphosphatase: mazG (T1E_3664).
- NAD+ => Nicotinamide D-ribonucleotide. NAD+ + H2O <=> AMP + Nicotinamide D-ribonucleotide (R00103, EC 3.6.1.22, 3.6.1.9). Catalysed by NAD+ diphosphatase: nudC; nucleoside triphosphate diphosphatase: mazG.
- Nicotinamide D-ribonucleotide <=> NAD+. ATP + Nicotinamide D-ribonucleotide <=> Diphosphate + NAD+ (R00137, EC 2.7.7.18). Catalysed by nicotinate-nucleotide adenylyltransferase: nadD.
- NAD+ => NADP+. ATP + NAD+ <=> ADP + NADP+ (R00104, EC 2.7.1.23). Catalysed by NAD+ kinase: ppnK (T1E_3562).
- NAD+ <=> NADP+. NADPH + NAD+ <=> NADP+ + NADH (R00112, EC 1.6.1.1). Catalysed by NAD(P) transhydrogenase: sthA (T1E_1226).
- NAD+ <=> NADP+. NADPH + NAD+ + H+ <=> NADP+ + NADH + H+ (R13176, EC 7.1.1.1). Catalysed by proton-translocating NAD(P)+ transhydrogenase subunit alpha: nntA2 (T1E_0576), nntA1 (T1E_0577); proton-translocating NAD(P)+ transhydrogenase subunit beta: pntB (T1E_0575).
- Nicotinamide D-ribonucleotide => Nicotinate D-ribonucleotide. Nicotinamide D-ribonucleotide + H2O <=> Nicotinate D-ribonucleotide + Ammonia (R02322, EC 3.5.1.42). Catalysed by nicotinamide-nucleotide amidase: T1E_4979, T1E_0327.
- Nicotinamide D-ribonucleotide => Nicotinamide-beta-riboside. Nicotinamide D-ribonucleotide + H2O <=> Nicotinamide-beta-riboside + Orthophosphate (R02323, EC 3.1.3.5). Catalysed by 5'-nucleotidase: yhcR, nt5c1a; 5'/3'-nucleotidase: surE.

[Modules complete in this genome]
- NAD biosynthesis, aspartate => quinolinate => NAD (M00115)
- Nicotinate degradation, nicotinate => fumarate (M00622)
